Pentose phosphate pathway in Shinella fusca

Class: Carbohydrate degradation. Proteins placed by automatic annotation (unreviewed entries).

Sub-pathway: D-ribose 5-phosphate from D-ribulose 5-phosphate (non-oxidative stage)
Step 1 of 1: ribose-5-phosphate isomerase (EC 5.3.1.6). Genes: rpiA (HNQ66_000015, A0A7W8DSM1)
  aldehydo-D-ribose 5-phosphate = D-ribulose 5-phosphate [RHEA:14657]

Sub-pathway: D-glyceraldehyde 3-phosphate and beta-D-fructose 6-phosphate from D-ribose 5-phosphate and D-xylulose 5-phosphate (non-oxidative stage)
Step 2 of 3: transaldolase (EC 2.2.1.2). Genes: tal (HNQ66_002226, A0A7W8DUL8)
  D-sedoheptulose 7-phosphate + D-glyceraldehyde 3-phosphate = D-erythrose 4-phosphate + beta-D-fructose 6-phosphate [RHEA:17053]

Sub-pathway: D-ribulose 5-phosphate from D-glucose 6-phosphate (oxidative stage)
Step 1 of 3: glucose-6-phosphate dehydrogenase (NADP(+)) (EC 1.1.1.49); glucose-6-phosphate dehydrogenase [NAD(P)(+)] (EC 1.1.1.363). Genes: zwf (HNQ66_003178, A0A7W7YX44), zwf (HNQ66_003388, A0A7W7YX46)
  D-glucose 6-phosphate + NADP(+) = 6-phospho-D-glucono-1,5-lactone + NADPH + H(+) [RHEA:15841]
Step 2 of 3: 6-phosphogluconolactonase (EC 3.1.1.31). Genes: pgl (HNQ66_003179, A0A7W7YWS2)
  6-phospho-D-glucono-1,5-lactone + H2O = 6-phospho-D-gluconate + H(+) [RHEA:12556]
Step 3 of 3: phosphogluconate dehydrogenase (NADP(+)-dependent, decarboxylating) (EC 1.1.1.44). Genes: HNQ66_000099 (A0A7W7YQY0)
  6-phospho-D-gluconate + NADP(+) = D-ribulose 5-phosphate + CO2 + NADPH [RHEA:10116]

Not placed at a step:
Other members. Genes: HNQ66_003387 (A0A7W7YX41)
